MapMan bin: Photosynthesis > photophosphorylation > photosystem II > assembly > regulatory protein (Psb27)
Species: Cucumis sativus L.
Database: MapMan bin assignment (PLAZA 5.0)
Identifier: 1.1.1.3.8
Parent bin: Photosynthesis > photophosphorylation > photosystem II > assembly

Genes assigned to this bin (1):
- CsaV3_7G004300
